Organism: Pantoea alhagi. Proteins placed by automatic annotation (unreviewed entries).

Sub-pathway: GMP from XMP (L-Gln route)
Step 1 of 1: GMP synthase (glutamine-hydrolyzing) (EC 6.3.5.2). Genes: guaA (B1H58_12590, A0A1W6B6U1)
  XMP + L-glutamine + ATP + H2O = GMP + L-glutamate + AMP + diphosphate + 2 H(+) [RHEA:11680]

Pathway: GMP biosynthesis (purine metabolism) in Pantoea alhagi.
